# Caprolactam degradation - Castellaniella ginsengisoli
KEGG pathway cgin00930
Organism: Castellaniella ginsengisoli (Prokaryotes > Bacteria > Betaproteobacteria > Castellaniella)
Genes are placed on KEGG's reference pathway by orthology. The organism may not use every step.
Class: Metabolism > Xenobiotics biodegradation and metabolism

## Reactions
* 5-Carboxy-2-pentenoyl-CoA => (3S)-3-Hydroxyadipyl-CoA. 5-Carboxy-2-pentenoyl-CoA + H2O <=> (3S)-3-Hydroxyadipyl-CoA (R06942, EC 4.2.1.17). Catalysed by enoyl-CoA hydratase: ABRZ00_06890; 3-hydroxyacyl-CoA dehydrogenase / enoyl-CoA hydratase / 3-hydroxybutyryl-CoA epimerase: ABRZ00_05555.
* (3S)-3-Hydroxyadipyl-CoA => 3-Oxoadipyl-CoA. (3S)-3-Hydroxyadipyl-CoA + NAD+ <=> 3-Oxoadipyl-CoA + NADH + H+ (R06941, EC 1.1.1.35). Catalysed by 3-hydroxyacyl-CoA dehydrogenase / enoyl-CoA hydratase / 3-hydroxybutyryl-CoA epimerase: ABRZ00_05555.
